Tropane, piperidine and pyridine alkaloid biosynthesis in Planococcus chinensis
Subsystem of 272917.10 (emmamglass/ProbioticsAndWomensHealth), a genome-scale metabolic model of Planococcus chinensis. It holds 3 reactions and 2 genes.
The model file names no subsystems; reactions are grouped by the subsystem or pathway that their identifiers have in BiGG, VMH, KEGG or MetaCyc, so a group may be only a fragment of its pathway.
Identifiers like pgq:FK545_03780 are KEGG genes, often of other species, which seem to stand in for this genome's matching genes.

reaction | equation | compartment | EC | gene rule | PMID
rxn01664_c: (S)-2-Amino-6-Oxohexanoate Hydro-Lyase (Spontaneous) | delta1-Piperideine-6-L-carboxylate + H2O + H+ <-> 2-Aminoadipate 6-semialdehyde | cytosol | 1.4.1.18 | pgq:FK545_03780 | -
rxn00309_c: L-Lysine:NAD+ 6-oxidoreductase (deaminating) | L-Lysine + H2O + NAD <-> Allysine + NADH + NH3 + H+ | cytosol | 1.4.1.18 | pgq:FK545_03780 | -
rxn02033_c: pseudotropine:NADP+ 3-oxidoreductase | Tropine + NADP <-> Tropinone + NADPH + H+ | cytosol | 1.1.1.206 | pgq:FK545_19100 | -